A KEGG organism pathway
Organism: Methanomethylophilus alvi (Prokaryotes > Archaea > Thermoplasmatota > Methanomethylophilus)
Projected from a reference pathway through KEGG orthologs, so not all of it need apply to this organism.

Reaction sequence 1:
1. L-Aspartate => 4-Phospho-L-aspartate. ATP + L-Aspartate <=> ADP + 4-Phospho-L-aspartate (R00480, EC 2.7.2.4). Catalysed by aspartate kinase: MMALV_15030.
2. 4-Phospho-L-aspartate => L-Aspartate 4-semialdehyde. L-Aspartate 4-semialdehyde + Orthophosphate + NADP+ <=> 4-Phospho-L-aspartate + NADPH + H+ (R02291, EC 1.2.1.11). Catalysed by aspartate-semialdehyde dehydrogenase: MMALV_04960.
3. L-Aspartate 4-semialdehyde => (2S,4S)-4-Hydroxy-2,3,4,5-tetrahydrodipicolinate. L-Aspartate 4-semialdehyde + Pyruvate <=> (2S,4S)-4-Hydroxy-2,3,4,5-tetrahydrodipicolinate + H2O (R10147, EC 4.3.3.7). Catalysed by 4-hydroxy-tetrahydrodipicolinate synthase: MMALV_15000.
4. (2S,4S)-4-Hydroxy-2,3,4,5-tetrahydrodipicolinate => 2,3,4,5-Tetrahydrodipicolinate. 2,3,4,5-Tetrahydrodipicolinate + NAD+ + H2O <=> (2S,4S)-4-Hydroxy-2,3,4,5-tetrahydrodipicolinate + NADH + H+ (R04198, EC 1.17.1.8). Catalysed by 4-hydroxy-tetrahydrodipicolinate reductase: MMALV_08600. Alternatively: 2,3,4,5-Tetrahydrodipicolinate + NADP+ + H2O <=> (2S,4S)-4-Hydroxy-2,3,4,5-tetrahydrodipicolinate + NADPH + H+ (R04199, EC 1.17.1.8). Catalysed by 4-hydroxy-tetrahydrodipicolinate reductase: MMALV_08600.
5. 2,3,4,5-Tetrahydrodipicolinate <=> LL-2,6-Diaminoheptanedioate. LL-2,6-Diaminoheptanedioate + 2-Oxoglutarate <=> 2,3,4,5-Tetrahydrodipicolinate + L-Glutamate + H2O (R07613, EC 2.6.1.83). Catalysed by LL-diaminopimelate aminotransferase: MMALV_15060.
6. LL-2,6-Diaminoheptanedioate <=> meso-2,6-Diaminoheptanedioate (R02735, EC 5.1.1.7). Catalysed by diaminopimelate epimerase: MMALV_15050.
7. meso-2,6-Diaminoheptanedioate => L-Lysine. meso-2,6-Diaminoheptanedioate <=> L-Lysine + CO2 (R00451, EC 4.1.1.20). Catalysed by diaminopimelate decarboxylase: MMALV_15040.

Reaction sequence 2 (genes listed for only part of it):
1. L-Aspartate => 4-Phospho-L-aspartate. Reaction R00480 (MMALV_15030), as in step 1 of reaction sequence 1.
2. 4-Phospho-L-aspartate => L-Aspartate 4-semialdehyde. Reaction R02291 (MMALV_04960), as in step 2 of reaction sequence 1.
3. L-Aspartate 4-semialdehyde => (2S,4S)-4-Hydroxy-2,3,4,5-tetrahydrodipicolinate. Reaction R10147 (MMALV_15000), as in step 3 of reaction sequence 1.
4. (2S,4S)-4-Hydroxy-2,3,4,5-tetrahydrodipicolinate => 2,3,4,5-Tetrahydrodipicolinate. Reaction R04198 (MMALV_08600), as in step 4 of reaction sequence 1. Alternatively: Reaction R04199 (MMALV_08600), as in step 4 of reaction sequence 1.
5. 2,3,4,5-Tetrahydrodipicolinate => N-Succinyl-2-L-amino-6-oxoheptanedioate. Reaction R04365. No gene is listed for this step.
6. N-Succinyl-2-L-amino-6-oxoheptanedioate <=> N-Succinyl-LL-2,6-diaminoheptanedioate. N-Succinyl-LL-2,6-diaminoheptanedioate + 2-Oxoglutarate <=> N-Succinyl-2-L-amino-6-oxoheptanedioate + L-Glutamate (R04475, EC 2.6.1.17). Catalysed by acetylornithine/N-succinyldiaminopimelate aminotransferase: MMALV_06170.
7. N-Succinyl-LL-2,6-diaminoheptanedioate => LL-2,6-Diaminoheptanedioate. N-Succinyl-LL-2,6-diaminoheptanedioate + H2O <=> Succinate + LL-2,6-Diaminoheptanedioate (R02734, EC 3.5.1.18). Catalysed by succinyl-diaminopimelate desuccinylase: MMALV_16930.
8. LL-2,6-Diaminoheptanedioate <=> meso-2,6-Diaminoheptanedioate. Reaction R02735 (MMALV_15050), as in step 6 of reaction sequence 1.
9. meso-2,6-Diaminoheptanedioate => L-Lysine. Reaction R00451 (MMALV_15040), as in step 7 of reaction sequence 1.

Further reactions:
L-Lysine <=> (2R,3R)-3-Methylornithine (R10010, EC 5.4.99.58). Catalysed by methylornithine synthase: MMALV_04280.
(2R,3R)-3-Methylornithine + L-Lysine => (2R,3R)-3-Methylornithinyl-N6-lysine. L-Lysine + (2R,3R)-3-Methylornithine + ATP <=> (2R,3R)-3-Methylornithinyl-N6-lysine + Products of ATP breakdown (R10011, EC 6.3.2.59). Catalysed by 3-methylornithine--L-lysine ligase: MMALV_11270.
(2R,3R)-3-Methylornithinyl-N6-lysine => (2R,3R)-3-Methylglutamyl-5-semialdehyde-N6-lysine. (2R,3R)-3-Methylornithinyl-N6-lysine + NAD+ + H2O <=> (2R,3R)-3-Methylglutamyl-5-semialdehyde-N6-lysine + Ammonia + NADH + H+ (R10012, EC 1.4.1.-). Catalysed by 3-methylornithyl-N6-L-lysine dehydrogenase: MMALV_11260.
L-Homoserine <=> L-Aspartate 4-semialdehyde. L-Homoserine + NAD+ <=> L-Aspartate 4-semialdehyde + NADH + H+ (R01773, EC 1.1.1.3). Catalysed by homoserine dehydrogenase: MMALV_13300.
L-Homoserine <=> L-Aspartate 4-semialdehyde. L-Homoserine + NADP+ <=> L-Aspartate 4-semialdehyde + NADPH + H+ (R01775, EC 1.1.1.3). Catalysed by homoserine dehydrogenase: MMALV_13300.

Name of this pathway: Lysine biosynthesis - Methanomethylophilus alvi
KEGG pathway max00300
Class: Metabolism > Amino acid metabolism

Modules complete in this genome:
Lysine biosynthesis, DAP aminotransferase pathway, aspartate => lysine (M00527)
